DNA damage response > DNA damage sensing and signalling > DNA damage checkpoint activation
Ananas comosus, MapMan bin assignment (PLAZA 5.0)

Identifier: 14.1.3
Parent bin: DNA damage response > DNA damage sensing and signalling
Child terms with annotated genes: DNA damage response > DNA damage sensing and signalling > DNA damage checkpoint activation > ATR-ATRIP DNA damage sensor complex (2); DNA damage response > DNA damage sensing and signalling > DNA damage checkpoint activation > 9-1-1 DNA damage sensor complex (4); DNA damage response > DNA damage sensing and signalling > DNA damage checkpoint activation > 9-1-1 complex recruiting factor (RAD17) (1); DNA damage response > DNA damage sensing and signalling > DNA damage checkpoint activation > checkpoint activation factor (MEI1) (1)

DNA damage response > DNA damage sensing and signalling > DNA damage checkpoint activation > ATR-ATRIP DNA damage sensor complex (2):
- Aco009161
- Aco013185

DNA damage response > DNA damage sensing and signalling > DNA damage checkpoint activation > 9-1-1 DNA damage sensor complex (4):
Aco001871, Aco027294, Aco030691, LOC109707177

DNA damage response > DNA damage sensing and signalling > DNA damage checkpoint activation > 9-1-1 complex recruiting factor (RAD17) (1):
- Aco027099

DNA damage response > DNA damage sensing and signalling > DNA damage checkpoint activation > checkpoint activation factor (MEI1) (1):
- Aco003287
